A KEGG organism pathway
Organism: Bacillus pacificus (Prokaryotes > Bacteria > Bacilli > Bacillus)
Projected from a reference pathway through KEGG orthologs, so not all of it need apply to this organism.
Only part of this genome's gene assignments is listed here.

## Reactions
  Propanoyl-CoA <=> Propenoyl-CoA. Electron-transferring flavoprotein + Propanoyl-CoA <=> Reduced electron-transferring flavoprotein + Propenoyl-CoA (R04432, EC 1.3.8.1). Catalysed by butyryl-CoA dehydrogenase: acdA (LMD38_00110).
  3-Oxopropanoate => Acetyl-CoA. 3-Oxopropanoate + CoA + NAD+ <=> Acetyl-CoA + CO2 + NADH + H+ (R00705, EC 1.2.1.18, 1.2.1.27). Catalysed by malonate-semialdehyde dehydrogenase (acetylating) / methylmalonate-semialdehyde dehydrogenase: LMD38_15035.
  3-Oxopropanoate => Acetyl-CoA. 3-Oxopropanoate + CoA + NADP+ <=> Acetyl-CoA + CO2 + NADPH + H+ (R00706, EC 1.2.1.18). Catalysed by malonate-semialdehyde dehydrogenase (acetylating) / methylmalonate-semialdehyde dehydrogenase: LMD38_15035.
  beta-Alanine <=> 3-Oxopropanoate. beta-Alanine + 2-Oxoglutarate <=> 3-Oxopropanoate + L-Glutamate (R00908, EC 2.6.1.19). Catalysed by 4-aminobutyrate aminotransferase / (S)-3-amino-2-methylpropionate transaminase / 5-aminovalerate transaminase: gabT (LMD38_24280).
  beta-Alanine => Pantothenate. ATP + (R)-Pantoate + beta-Alanine <=> AMP + Diphosphate + Pantothenate (R02473, EC 6.3.2.1). Catalysed by pantoate--beta-alanine ligase: panC (LMD38_18650).
  L-Aspartate => beta-Alanine. L-Aspartate <=> beta-Alanine + CO2 (R00489, EC 4.1.1.11). Catalysed by aspartate 1-decarboxylase: panD (LMD38_18645).
  3-Aminopropanal => beta-Alanine. 3-Aminopropanal + NAD+ + H2O <=> beta-Alanine + NADH + H+ (R00904, EC 1.2.1.3). Catalysed by aldehyde dehydrogenase (NAD+): LMD38_12930, LMD38_19925.
  4-Aminobutyraldehyde => 4-Aminobutanoate. 4-Aminobutyraldehyde + NAD+ + H2O <=> 4-Aminobutanoate + NADH + H+ (R02549, EC 1.2.1.3). Catalysed by aldehyde dehydrogenase (NAD+): LMD38_12930, LMD38_19925.

The pathway described above: beta-Alanine metabolism - Bacillus pacificus
KEGG pathway bpac00410
Class: Metabolism > Metabolism of other amino acids
